Fatty Acid Metabolism in Marivita cryptomonadis CL SK44
Subsystem of EMBL GEMs Marivita cryptomonadis CL SK44, a genome-scale metabolic model of Marivita cryptomonadis CL SK44. It holds 4 reactions.
The model file names no subsystems; reactions are grouped by the subsystem or pathway that their identifiers have in BiGG, VMH, KEGG or MetaCyc, so a group may be only a fragment of its pathway.

reaction | equation | compartment | EC | gene rule | PMID
PLIPA1E160 | H2O + Phosphatidylethanolamine (dihexadecanoyl, n-C16:0) → 2-Acyl-sn-glycero-3-phosphoethanolamine (n-C16:0) + H+ + Hexadecanoate (n-C16:0) | cytosol | 3.1.1.32 | - | -
PLIPA1E180 | H2O + Phosphatidylethanolamine (dioctadecanoyl, n-C18:0) → 2-Acyl-sn-glycero-3-phosphoethanolamine (n-C18:0) + H+ + Octadecanoate (n-C18:0) | cytosol | 3.1.1.32 | - | -
Fatty acid oxidation (octadecanoate) | ATP + 9 CoA + 8 FAD + 8 H2O + 8 NAD+ + Octadecanoate (n-C18:0) → 9 Acetyl-CoA + AMP + 8 FADH2 + 8 H+ + 8 NADH + Diphosphate | cytosol | - | - | -
FAS200 | 3 H+ + Malonyl-CoA + 2 NADPH + Octadecanoate (n-C18:0) → CO2 + CoA + H2O + 2 NADP+ + Arachidic acid | cytosol | - | - | -